Carnitine metabolism in Sulfitobacter donghicola DSW-25 = KCTC 12864 = JCM 14565

Class: Amine and polyamine metabolism. Proteins placed by automatic annotation (unreviewed entries).

Member: carnitine 3-dehydrogenase (EC 1.1.1.108). Genes: DSW25_09400 (A0A073II90)
  carnitine + NAD(+) = 3-dehydrocarnitine + NADH + H(+) [RHEA:19265]
